Organism: Akanthomyces lecanii RCEF 1005. Proteins placed by automatic annotation (unreviewed entries).

Sub-pathway: protoheme from protoporphyrin-IX
Step 1 of 1: protoporphyrin ferrochelatase (EC 4.98.1.1). Genes: LEL_00424 (A0A168JU45)
  heme b + 2 H(+) = protoporphyrin IX + Fe(2+) [RHEA:22584]

Pathway: protoheme biosynthesis (porphyrin-containing compound metabolism) in Akanthomyces lecanii RCEF 1005.
